Vesicle trafficking > multi-pathway trafficking regulation > clathrin coated vesicle (CCV) machinery > AP-3 cargo adaptor complex
Manihot esculenta, MapMan bin assignment (MapMan store resource 540)

Identifier: 22.5.1.4
Parent bin: Vesicle trafficking > multi-pathway trafficking regulation > clathrin coated vesicle (CCV) machinery
Child terms with annotated genes: Vesicle trafficking > multi-pathway trafficking regulation > clathrin coated vesicle (CCV) machinery > AP-3 cargo adaptor complex > large subunit delta (AP3D) (1); Vesicle trafficking > multi-pathway trafficking regulation > clathrin coated vesicle (CCV) machinery > AP-3 cargo adaptor complex > large subunit beta (AP3B) (1); Vesicle trafficking > multi-pathway trafficking regulation > clathrin coated vesicle (CCV) machinery > AP-3 cargo adaptor complex > medium subunit mu (AP3M) (1); Vesicle trafficking > multi-pathway trafficking regulation > clathrin coated vesicle (CCV) machinery > AP-3 cargo adaptor complex > small subunit sigma (AP3S) (1)

Vesicle trafficking > multi-pathway trafficking regulation > clathrin coated vesicle (CCV) machinery > AP-3 cargo adaptor complex > large subunit delta (AP3D) (1):
manes.s034300

Vesicle trafficking > multi-pathway trafficking regulation > clathrin coated vesicle (CCV) machinery > AP-3 cargo adaptor complex > large subunit beta (AP3B) (1):
LOC110613418

Vesicle trafficking > multi-pathway trafficking regulation > clathrin coated vesicle (CCV) machinery > AP-3 cargo adaptor complex > medium subunit mu (AP3M) (1):
- LOC110622054 (AP-3 complex subunit mu)

Vesicle trafficking > multi-pathway trafficking regulation > clathrin coated vesicle (CCV) machinery > AP-3 cargo adaptor complex > small subunit sigma (AP3S) (1):
- LOC110601357 (AP-3 complex subunit sigma)
